One subsystem of Lelliottia_amnigena_S22_bc22_testmultiplegenomes (TheMEMOLab/SalmonMicrobialGenomeAtlas_SMGA), a genome-scale metabolic model of Lelliottia amnigena: 12 reactions and 9 genes.
The model file names no subsystems; reactions are grouped by the subsystem or pathway that their identifiers have in BiGG, VMH, KEGG or MetaCyc, so a group may be only a fragment of its pathway.

- H2O + N-Succinyl-LL-2,6-diaminoheptanedioate <=> Succinate + LL-2,6-Diaminoheptanedioate in the cytosol. N Succinyl LL 2 6 diaminoheptanedioate amidohydrolase (EC 3.5.1.18), encoded by Lelliottia_amnigena_S22_bc22__testmultiplegenomes.RAST.CDS.3764.
- LL-2,6-Diaminoheptanedioate <=> 26dap_M in the cytosol. LL 2 6 Diaminoheptanedioate 2 epimerase (EC 5.1.1.7), encoded by Lelliottia_amnigena_S22_bc22__testmultiplegenomes.RAST.CDS.2560.
- H+ + 26dap_M => CO2 + L-Lysine in the cytosol. meso 2 6 diaminoheptanedioate carboxy lyase L lysine forming (EC 4.1.1.20), encoded by Lelliottia_amnigena_S22_bc22__testmultiplegenomes.RAST.CDS.3347.
- ATP + 26dap_M + UDP-N-acetylmuramoyl-L-alanyl-D-glutamate => H+ + ADP + Phosphate + UDP-N-acetylmuramoyl-L-alanyl-D-gamma-glutamyl-meso-2,6-diaminopimelate in the cytosol. UDP N acetylmuramoyl L alanyl D glutamate L meso 2 6 diaminoheptanedioate gamma ligase ADP forming (EC 6.3.2.13), encoded by Lelliottia_amnigena_S22_bc22__testmultiplegenomes.RAST.CDS.1617.
- ATP + D-Alanyl-D-alanine + UDP-N-acetylmuramoyl-L-alanyl-D-gamma-glutamyl-meso-2,6-diaminopimelate => H+ + ADP + Phosphate + UDP-N-acetylmuramoyl-L-alanyl-D-glutamyl-meso-2,6-diaminopimeloyl-D-alanyl-D-alanine in the cytosol. UDP N acetylmuramoyl L alanyl D glutamyl meso 2 6 diaminoheptanedioate D alanyl D alanine ligaseADP forming (EC 6.3.2.10, 6.3.2.15), encoded by Lelliottia_amnigena_S22_bc22__testmultiplegenomes.RAST.CDS.1616.
- l2a6o => H2O + H+ + 2,3,4,5-Tetrahydrodipicolinate in the cytosol. R04336 (EC 3.5.99.-), encoded by unknown gene.
- Nicotinamide adenine dinucleotide phosphate + 2,3,4,5-Tetrahydrodipicolinate <=> H+ + Nicotinamide adenine dinucleotide phosphate - reduced + 2,3-Dihydrodipicolinate in the cytosol. 2 3 4 5 Tetrahydrodipicolinate NADP plus oxidoreductase (EC 1.3.1.26), encoded by Lelliottia_amnigena_S22_bc22__testmultiplegenomes.RAST.CDS.1667.
- H2O + Nicotinamide adenine dinucleotide + 2,3,4,5-Tetrahydrodipicolinate <=> H+ + Nicotinamide adenine dinucleotide - reduced + 2,3-Dihydrodipicolinate in the cytosol. 2 3 4 5 tetrahydrodipicolinate NAD plus 4 oxidoreductase (EC 1.17.1.8), encoded by Lelliottia_amnigena_S22_bc22__testmultiplegenomes.RAST.CDS.1667.
- H2O + Nicotinamide adenine dinucleotide phosphate + 2,3,4,5-Tetrahydrodipicolinate <=> H+ + Nicotinamide adenine dinucleotide phosphate - reduced + 2,3-Dihydrodipicolinate in the cytosol. 2 3 4 5 tetrahydrodipicolinate NADP plus 4 oxidoreductase, encoded by Lelliottia_amnigena_S22_bc22__testmultiplegenomes.RAST.CDS.1667.
- Pyruvate + L-Aspartate 4-semialdehyde <=> H2O + H+ + 2,3-Dihydrodipicolinate in the cytosol. L aspartate 4 semialdehyde hydro lyase adding pyruvate and cyclizing 2S 4S 4 hydroxy 2 3 4 5 tetrahydrodipicolinate forming (EC 4.3.3.7), encoded by Lelliottia_amnigena_S22_bc22__testmultiplegenomes.RAST.CDS.3756.
- H2O + Succinyl-CoA + 2,3,4,5-Tetrahydrodipicolinate => Coenzyme A + N-Succinyl-2-L-amino-6-oxoheptanedioate in the cytosol. Succinyl CoA 2 3 4 5 tetrahydropyridine 2 6 dicarboxylate N succinyltransferase (EC 2.3.1.117), encoded by Lelliottia_amnigena_S22_bc22__testmultiplegenomes.RAST.CDS.1533.
- 2-Oxoglutarate + N-Succinyl-LL-2,6-diaminoheptanedioate <=> L-Glutamate + N-Succinyl-2-L-amino-6-oxoheptanedioate in the cytosol. N Succinyl L 2 6 diaminoheptanedioate 2 oxoglutarate amino transferase (EC 2.6.1.17), encoded by Lelliottia_amnigena_S22_bc22__testmultiplegenomes.RAST.CDS.2784.

Subsystem: Lysine biosynthesis